A KEGG organism pathway
Organism: Peptostreptococcus equinus (Prokaryotes > Bacteria > Clostridia > Peptostreptococcus)
Projected from a reference pathway through KEGG orthologs, so not all of it need apply to this organism.

Genes
* O0R46_09685: MBOAT family protein [K19294]
* cysE (O0R46_00600): serine O-acetyltransferase [K00640; EC 2.3.1.30]

The pathway described above: Exopolysaccharide biosynthesis - Peptostreptococcus equinus
KEGG pathway peb00543
Class: Metabolism > Glycan biosynthesis and metabolism

Extracellular polysaccharides or exopolysaccharides (EPS) are diverse macromolecules synthesized by microorganisms and secreted into the surrounding environment. Major parts of biofilms for bacterial communities are formed by exopolysaccharides, such as colonic acid, alginate, Psl polysaccharide, poly-N-acetyl-glucosamine and vibrio polysaccharide. Other examples of EPSs include amylovoran and stewartan in plant-pathogenic bacteria, as well as industrially used xanthan.
